Citrate cycle (TCA cycle) - Teredinibacter turnerae
KEGG pathway ttu00020
Organism: Teredinibacter turnerae (Prokaryotes > Bacteria > other Gammaproteobacteria > Teredinibacter)
Projected from a reference pathway through KEGG orthologs, so not all of it need apply to this organism.
Class: Metabolism > Carbohydrate metabolism

The citrate cycle (TCA cycle, Krebs cycle) is an important aerobic pathway for the final steps of the oxidation of carbohydrates and fatty acids. The cycle starts with acetyl-CoA, the activated form of acetate, derived from glycolysis and pyruvate oxidation for carbohydrates and from beta oxidation of fatty acids. The two-carbon acetyl group in acetyl-CoA is transferred to the four-carbon compound of oxaloacetate to form the six-carbon compound of citrate. In a series of reactions two carbons in citrate are oxidized to CO2 and the reaction pathway supplies NADH for use in the oxidative phosphorylation and other metabolic processes. The pathway also supplies important precursor metabolites including 2-oxoglutarate. At the end of the cycle the remaining four-carbon part is transformed back to oxaloacetate. According to the genome sequence data, many organisms seem to lack genes for the full cycle, but contain genes for specific segments.

Citrate cycle (TCA cycle, Krebs cycle) (module M00009, complete in this genome):
(1) Acetyl-CoA + Oxaloacetate <=> Citrate. Citrate + CoA <=> Acetyl-CoA + H2O + Oxaloacetate (R00351, EC 2.3.3.1). Catalysed by citrate synthase: gltA (TERTU_2529).
(2) Citrate <=> Isocitrate. Citrate <=> cis-Aconitate + H2O (R01325, EC 4.2.1.3). Catalysed by aconitate hydratase: acnA (TERTU_3094); aconitate hydratase 2 / 2-methylisocitrate dehydratase: acnB (TERTU_1899). Then: Isocitrate <=> cis-Aconitate + H2O (R01900, EC 4.2.1.3). Catalysed by aconitate hydratase: acnA; aconitate hydratase 2 / 2-methylisocitrate dehydratase: acnB. Alternatively: Citrate <=> Isocitrate (R01324, EC 4.2.1.3). Catalysed by aconitate hydratase: acnA; aconitate hydratase 2 / 2-methylisocitrate dehydratase: acnB.
(3) Isocitrate => 2-Oxoglutarate. Isocitrate + NADP+ <=> Oxalosuccinate + NADPH + H+ (R01899, EC 1.1.1.42). Catalysed by isocitrate dehydrogenase: TERTU_1960. Then: Oxalosuccinate <=> 2-Oxoglutarate + CO2 (R00268, EC 1.1.1.42). Catalysed by isocitrate dehydrogenase: TERTU_1960. Alternatively: Isocitrate + NADP+ <=> 2-Oxoglutarate + CO2 + NADPH + H+ (R00267, EC 1.1.1.42). Catalysed by isocitrate dehydrogenase: TERTU_1960.
(4) 2-Oxoglutarate + Enzyme N6-(lipoyl)lysine => [Dihydrolipoyllysine-residue succinyltransferase] S-succinyldihydrolipoyllysine. 2-Oxoglutarate + Thiamin diphosphate <=> 3-Carboxy-1-hydroxypropyl-ThPP + CO2 (R00621, EC 1.2.4.2). Catalysed by 2-oxoglutarate dehydrogenase E1 component: sucA (TERTU_2522). Then: 3-Carboxy-1-hydroxypropyl-ThPP + Enzyme N6-(lipoyl)lysine <=> [Dihydrolipoyllysine-residue succinyltransferase] S-succinyldihydrolipoyllysine + Thiamin diphosphate (R03316, EC 1.2.4.2). Catalysed by 2-oxoglutarate dehydrogenase E1 component: sucA. Alternatively: 2-Oxoglutarate + Enzyme N6-(lipoyl)lysine <=> [Dihydrolipoyllysine-residue succinyltransferase] S-succinyldihydrolipoyllysine + CO2 (R01700, EC 1.2.4.2). Catalysed by 2-oxoglutarate dehydrogenase E1 component: sucA.
(5) [Dihydrolipoyllysine-residue succinyltransferase] S-succinyldihydrolipoyllysine <=> Succinyl-CoA + Enzyme N6-(dihydrolipoyl)lysine. Succinyl-CoA + Enzyme N6-(dihydrolipoyl)lysine <=> CoA + [Dihydrolipoyllysine-residue succinyltransferase] S-succinyldihydrolipoyllysine (R02570, EC 2.3.1.61). Catalysed by 2-oxoglutarate dehydrogenase E2 component (dihydrolipoamide succinyltransferase): sucB (TERTU_2521).
(6) Enzyme N6-(dihydrolipoyl)lysine <=> Enzyme N6-(lipoyl)lysine. Enzyme N6-(dihydrolipoyl)lysine + NAD+ <=> Enzyme N6-(lipoyl)lysine + NADH + H+ (R07618, EC 1.8.1.4). Catalysed by dihydrolipoyl dehydrogenase: lpdA (TERTU_2520).
(7) Succinyl-CoA <=> Succinate. ATP + Succinate + CoA <=> ADP + Orthophosphate + Succinyl-CoA (R00405, EC 6.2.1.5). Catalysed by succinyl-CoA synthetase alpha subunit: TERTU_2518; succinyl-CoA synthetase beta subunit: TERTU_2519.
(8) Succinate <=> Fumarate. Quinone + Succinate <=> Hydroquinone + Fumarate (R02164, EC 1.3.5.1). Catalysed by succinate dehydrogenase flavoprotein subunit: TERTU_3685; succinate dehydrogenase flavoprotein subunit: sdhA (TERTU_2524); succinate dehydrogenase iron-sulfur subunit: TERTU_2523; succinate dehydrogenase cytochrome b subunit: sdhC (TERTU_2526); succinate dehydrogenase membrane anchor subunit: sdhD (TERTU_2525); succinate dehydrogenase iron-sulfur subunit: TERTU_3684; succinate dehydrogenase subunit C: TERTU_3686.
(9) Fumarate <=> (S)-Malate. (S)-Malate <=> Fumarate + H2O (R01082, EC 4.2.1.2). Catalysed by fumarate hydratase, class I: TERTU_3017; fumarate hydratase, class II: TERTU_3095.
(10) (S)-Malate <=> Oxaloacetate. (S)-Malate + NAD+ <=> Oxaloacetate + NADH + H+ (R00342, EC 1.1.1.37). Catalysed by malate dehydrogenase: TERTU_1732.

Pyruvate oxidation, pyruvate => acetyl-CoA (module M00307, complete in this genome):
(1) Pyruvate + Thiamin diphosphate => 2-(alpha-Hydroxyethyl)thiamine diphosphate. Pyruvate + Thiamin diphosphate <=> 2-(alpha-Hydroxyethyl)thiamine diphosphate + CO2 (R00014, EC 1.2.4.1). Catalysed by pyruvate dehydrogenase E1 component: aceE (TERTU_1029).
(2) 2-(alpha-Hydroxyethyl)thiamine diphosphate + Enzyme N6-(lipoyl)lysine <=> [Dihydrolipoyllysine-residue acetyltransferase] S-acetyldihydrolipoyllysine + Thiamin diphosphate (R03270, EC 1.2.4.1). Catalysed by pyruvate dehydrogenase E1 component: aceE.
(3) [Dihydrolipoyllysine-residue acetyltransferase] S-acetyldihydrolipoyllysine <=> Acetyl-CoA + Enzyme N6-(dihydrolipoyl)lysine. Acetyl-CoA + Enzyme N6-(dihydrolipoyl)lysine <=> CoA + [Dihydrolipoyllysine-residue acetyltransferase] S-acetyldihydrolipoyllysine (R02569, EC 2.3.1.12). Catalysed by pyruvate dehydrogenase E2 component (dihydrolipoyllysine-residue acetyltransferase): aceF (TERTU_1030).
  Alternative to steps 1-3: Pyruvate => Acetyl-CoA. Pyruvate + CoA + NAD+ <=> Acetyl-CoA + CO2 + NADH + H+ (R00209, EC 1.2.1.104). Catalysed by pyruvate dehydrogenase E1 component: aceE; dihydrolipoyl dehydrogenase: lpdA; pyruvate dehydrogenase E2 component (dihydrolipoyllysine-residue acetyltransferase): aceF. Alternatively: 2 Reduced ferredoxin + Acetyl-CoA + CO2 + 2 H+ <=> 2 Oxidized ferredoxin + Pyruvate + CoA (R01196, EC 1.2.7.1). Catalysed by pyruvate-ferredoxin/flavodoxin oxidoreductase: nifJ (TERTU_3494). Alternatively: Pyruvate + CoA + Oxidized flavodoxin <=> Acetyl-CoA + CO2 + Reduced flavodoxin (R10866, EC 1.2.8.1). Catalysed by pyruvate-ferredoxin/flavodoxin oxidoreductase: nifJ.
(4) Enzyme N6-(dihydrolipoyl)lysine <=> Enzyme N6-(lipoyl)lysine. Reaction R07618 (lpdA), as in step 6 of module M00009.

Further reactions:
  Oxaloacetate => Phosphoenolpyruvate. ATP + Oxaloacetate <=> ADP + Phosphoenolpyruvate + CO2 (R00341, EC 4.1.1.49). Catalysed by phosphoenolpyruvate carboxykinase (ATP): pckA (TERTU_1174).

Modules complete in this genome:
  Citrate cycle, first carbon oxidation, oxaloacetate => 2-oxoglutarate (M00010)
  Citrate cycle, second carbon oxidation, 2-oxoglutarate => oxaloacetate (M00011)
  Gluconeogenesis, oxaloacetate => fructose-6P (M00003)
  Citrate cycle (TCA cycle, Krebs cycle) (M00009)
  Pyruvate oxidation, pyruvate => acetyl-CoA (M00307)
